# Proteasome - Phlebotomus papatasi
KEGG pathway ppap03050
Organism: Phlebotomus papatasi (Eukaryotes > Animals > Insects > Diptera)
Projected from a reference pathway through KEGG orthologs, so not all of it need apply to this organism.
Only part of this genome's gene assignments is listed here.
Class: Genetic Information Processing > Folding, sorting and degradation

The proteasome is a protein-destroying apparatus involved in many essential cellular functions, such as regulation of cell cycle, cell differentiation, signal transduction pathways, antigen processing for appropriate immune responses, stress signaling, inflammatory responses, and apoptosis. It is capable of degrading a variety of cellular proteins in a rapid and timely fashion and most substrate proteins are modified by ubiquitin before their degradation by the proteasome. The proteasome is a large protein complex consisting of a proteolytic core called the 20S particle and ancillary factors that regulate its activity in various ways. The most common form is the 26S proteasome containing one 20S core particle and two 19S regulatory particles that enable the proteasome to degrade ubiquitinated proteins by an ATP-dependent mechanism. Another form is the immunoproteasome containing two 11S regulatory particles, PA28 alpha and PA28 beta, which are induced by interferon gamma under the conditions of intensified immune response. Other regulatory particles include PA28 gamma and PA200. Although PA28 gamma also belongs to a family of activators of the 20S proteasome, it is localized within the nucleus and forms a homoheptamer. PA28 gamma has been implicated in the regulation of cell cycle progression and apoptosis. PA200 has been identified as a large nuclear protein that stimulates proteasomal hydrolysis of peptides.

Genes
- Prosalpha6 (129805526): 20S proteasome subunit alpha 6 [K02725; EC 3.4.25.1]
- Prosalpha2 (129800012): 20S proteasome subunit alpha 2 [K02726; EC 3.4.25.1]
- Prosalpha7 (129802713): 20S proteasome subunit alpha 7 [K02727; EC 3.4.25.1]
- Prosalpha3 (129804629): 20S proteasome subunit alpha 3 [K02728; EC 3.4.25.1]
- Prosalpha5 (129804282): 20S proteasome subunit alpha 5 [K02729; EC 3.4.25.1]
- 129809079: 20S proteasome subunit alpha 1 [K02730; EC 3.4.25.1]
- Prosalpha4 (129807253): 20S proteasome subunit alpha 4 [K02731; EC 3.4.25.1]
- Prosbeta6 (129804409): 20S proteasome subunit beta 6 [K02732; EC 3.4.25.1]
- Prosbeta4 (129801596): 20S proteasome subunit beta 4 [K02734; EC 3.4.25.1]
- Prosbeta3 (129803825): 20S proteasome subunit beta 3 [K02735; EC 3.4.25.1]
- Prosbeta7 (129804266): 20S proteasome subunit beta 7 [K02736; EC 3.4.25.1]
- Prosbeta5 (129800540): 20S proteasome subunit beta 5 [K02737; EC 3.4.25.1]
- Prosbeta1 (129800467): 20S proteasome subunit beta 1 [K02738; EC 3.4.25.1]
- Prosbeta2 (129803111): 20S proteasome subunit beta 2 [K02739; EC 3.4.25.1]
- Rpn1 (129805588): 26S proteasome regulatory subunit N1 [K03028]
- Rpn10 (129804263): 26S proteasome regulatory subunit N10 [K03029]
- Rpn11 (129798471): 26S proteasome regulatory subunit N11 [K03030]
- Rpn12 (129810476): 26S proteasome regulatory subunit N12 [K03031]
- Rpn2 (129799439): 26S proteasome regulatory subunit N2 [K03032]
- Rpn3 (129805814): 26S proteasome regulatory subunit N3 [K03033]
- Rpn5 (129803982): 26S proteasome regulatory subunit N5 [K03035]
- Rpn6 (129801203): 26S proteasome regulatory subunit N6 [K03036]
- Rpn8 (129803354): 26S proteasome regulatory subunit N8 [K03038]
- Rpn9 (129809907): 26S proteasome regulatory subunit N9 [K03039]
- Rpt1 (129799786): 26S proteasome regulatory subunit T1 [K03061]
- Rpt2 (129809846): 26S proteasome regulatory subunit T2 [K03062]
- Rpt3 (129802266): 26S proteasome regulatory subunit T3 [K03063]
- Rpt4 (129805553): 26S proteasome regulatory subunit T4 [K03064]
- Rpt5 (129803637): 26S proteasome regulatory subunit T5 [K03065]
- Rpt6 (129806843): 26S proteasome regulatory subunit T6 [K03066]
- Rpn13 (129805410): 26S proteasome regulatory subunit N13 [K06691]
- 129798840: 26S proteasome regulatory subunit N4 [K06693]
- REG (129807588): proteasome activator subunit 3 (PA28 gamma) [K06698]
- 129804567: proteasome activator subunit 4 [K06699]
- PI31 (129800529): proteasome inhibitor subunit 1 (PI31) [K06700]
- Pomp (129798448): proteasome maturation protein [K11599]
